Organism: Streptomyces marianii. Proteins placed by automatic annotation (unreviewed entries).

Member: N-acetylmuramic acid 6-phosphate etherase (EC 4.2.1.126). Genes: murQ (FEF34_21145, A0A5R9E5F4)
  N-acetyl-D-muramate 6-phosphate + H2O = N-acetyl-D-glucosamine 6-phosphate + (R)-lactate [RHEA:26410]

Pathway: N-acetylmuramate degradation (amino-sugar metabolism) in Streptomyces marianii.
